Carbapenem biosynthesis - Kosakonia oryzendophytica
KEGG pathway koo00332
Organism: Kosakonia oryzendophytica (Prokaryotes > Bacteria > Enterobacteria > Kosakonia)
Derived from the reference map by orthology, which does not show that the pathway is active here.
Only part of this genome's gene assignments is listed here.
Class: Metabolism > Biosynthesis of other secondary metabolites

[Reactions]
L-Glutamate => L-Glutamyl 5-phosphate. ATP + L-Glutamate <=> ADP + L-Glutamyl 5-phosphate (R00239, EC 2.7.2.11). Catalysed by glutamate 5-kinase: proB (O9K67_19770).
L-Glutamyl 5-phosphate => L-Glutamate 5-semialdehyde. L-Glutamate 5-semialdehyde + Orthophosphate + NADP+ <=> L-Glutamyl 5-phosphate + NADPH + H+ (R03313, EC 1.2.1.41). Catalysed by glutamate-5-semialdehyde dehydrogenase: proA (O9K67_19765).
